Organism: Psychrobacillus glaciei. Proteins placed by automatic annotation (unreviewed entries).

Sub-pathway: AMP from IMP
Step 1 of 2: adenylosuccinate synthase (EC 6.3.4.4). Genes: purA (PB01_20710, A0A5J6SSP2)
  IMP + L-aspartate + GTP = N(6)-(1,2-dicarboxyethyl)-AMP + GDP + phosphate + 2 H(+) [RHEA:15753]
Step 2 of 2: adenylosuccinate lyase (EC 4.3.2.2). Genes: PB01_16585 (A0A5J6SQJ8)
  N(6)-(1,2-dicarboxyethyl)-AMP = fumarate + AMP [RHEA:16853]
  (2S)-2-[5-amino-1-(5-phospho-beta-D-ribosyl)imidazole-4-carboxamido]succinate = 5-amino-1-(5-phospho-beta-D-ribosyl)imidazole-4-carboxamide + fumarate [RHEA:23920]

Pathway: AMP biosynthesis via de novo pathway (purine metabolism) in Psychrobacillus glaciei.
